Nicotinate and nicotinamide metabolism - Apium graveolens (celery)
KEGG pathway agrv00760
Organism: Apium graveolens (celery) (Eukaryotes > Plants > Eudicots > Parsley family)
Derived from the reference map by orthology, which does not show that the pathway is active here.
Only part of this genome's gene assignments is listed here.
Class: Metabolism > Metabolism of cofactors and vitamins

NAD biosynthesis, aspartate => quinolinate => NAD (module M00115, partly present):
1) L-Aspartate => Iminoaspartate. Reaction R00481 or R07410 or R07407.
2) Iminoaspartate => Quinolinate. Quinolinate + 2 H2O + Orthophosphate <=> Iminoaspartate + Glycerone phosphate (R04292, EC 2.5.1.72). Catalysed by quinolinate synthase: 141666520.
3) Quinolinate => Nicotinate D-ribonucleotide. Nicotinate D-ribonucleotide + Diphosphate + CO2 <=> Quinolinate + 5-Phospho-alpha-D-ribose 1-diphosphate (R03348, EC 2.4.2.19). Catalysed by nicotinate-nucleotide pyrophosphorylase (carboxylating): 141724893.
4) Nicotinate D-ribonucleotide <=> Deamino-NAD+. ATP + Nicotinate D-ribonucleotide <=> Diphosphate + Deamino-NAD+ (R03005, EC 2.7.7.1, 2.7.7.18). Catalysed by nicotinamide mononucleotide adenylyltransferase: 141698167.
5) Deamino-NAD+ => NAD+. Reaction R00189 or R00257.

Further reactions:
Nicotinate D-ribonucleotide <=> Nicotinate. Nicotinate D-ribonucleotide + Diphosphate + ADP + Orthophosphate <=> Nicotinate + 5-Phospho-alpha-D-ribose 1-diphosphate + ATP + H2O + H+ (R01724, EC 6.3.4.21). Catalysed by nicotinate phosphoribosyltransferase: 141719237.
Nicotinate D-ribonucleotide => Nicotinate D-ribonucleoside. Nicotinate D-ribonucleotide + H2O <=> Nicotinate D-ribonucleoside + Orthophosphate (R03346, EC 3.1.3.5, 3.1.3.-). Catalysed by 5'/3'-nucleotidase: 141668172, 141676515, 141705558, 141723942; pyrimidine and pyridine-specific 5'-nucleotidase: 141692817.
Nicotinate D-ribonucleoside => Nicotinate. Nicotinate D-ribonucleoside + H2O <=> Nicotinate + D-Ribose (R10046, EC 3.2.2.3). Catalysed by uridine nucleosidase: 141692713.
Deamino-NAD+ => Nicotinate D-ribonucleotide. Deamino-NAD+ + H2O <=> AMP + Nicotinate D-ribonucleotide (R03004, EC 3.6.1.22, 3.6.1.9). Catalysed by ectonucleotide pyrophosphatase/phosphodiesterase family member 1/3: 141678200, 141692938; ADP-ribose/NAD+ diphosphatase: 141697925.
NAD+ => Nicotinamide D-ribonucleotide. NAD+ + H2O <=> AMP + Nicotinamide D-ribonucleotide (R00103, EC 3.6.1.22, 3.6.1.9). Catalysed by ectonucleotide pyrophosphatase/phosphodiesterase family member 1/3: 141678200, 141692938; ADP-ribose/NAD+ diphosphatase: 141697925.
Nicotinamide D-ribonucleotide <=> NAD+. ATP + Nicotinamide D-ribonucleotide <=> Diphosphate + NAD+ (R00137, EC 2.7.7.1, 2.7.7.18). Catalysed by nicotinamide mononucleotide adenylyltransferase: 141698167.
Nicotinamide D-ribonucleotide => Nicotinamide-beta-riboside. Nicotinamide D-ribonucleotide + H2O <=> Nicotinamide-beta-riboside + Orthophosphate (R02323, EC 3.1.3.5, 3.1.3.-). Catalysed by 5'/3'-nucleotidase: 141668172, 141676515, 141705558, 141723942; pyrimidine and pyridine-specific 5'-nucleotidase: 141692817.
Nicotinamide-beta-riboside => Nicotinamide. Nicotinamide-beta-riboside + H2O <=> Nicotinamide + D-Ribose (R01273, EC 3.2.2.3). Catalysed by uridine nucleosidase: 141692713.
